Target: Topors
Organism: Rattus norvegicus (translated from human by orthology)
Identifier: D3ZZE0

Regulation collected from pathway and interaction resources:
1. Phosphorylation at Ser1025 by Mtor [PhosphoSite]